A KEGG organism pathway
Organism: Candidatus Doolittlea endobia (Prokaryotes > Bacteria > Enterobacteria > Doolittlea)
The steps and any description are KEGG's general ones. This genome's genes are matched to them by orthology.

Reaction sequence 1:
Step 1: Acetyl-[acyl-carrier protein] + Malonyl-[acyl-carrier protein] => Acetoacetyl-[acp]. Acetyl-[acyl-carrier protein] + Malonyl-[acyl-carrier protein] <=> Acetoacetyl-[acp] + CO2 + Acyl-carrier protein (R04355, EC 2.3.1.41). Catalysed by 3-oxoacyl-[acyl-carrier-protein] synthase I: fabB (MHIR_DE00628).
Step 2: Acetoacetyl-[acp] <=> (3R)-3-Hydroxybutanoyl-[acyl-carrier protein]. (3R)-3-Hydroxybutanoyl-[acyl-carrier protein] + NADP+ <=> Acetoacetyl-[acp] + NADPH + H+ (R04533, EC 1.1.1.100). Catalysed by 3-oxoacyl-[acyl-carrier protein] reductase: fabG (MHIR_DE00219).
Step 3: (3R)-3-Hydroxybutanoyl-[acyl-carrier protein] <=> But-2-enoyl-[acyl-carrier protein]. (3R)-3-Hydroxybutanoyl-[acyl-carrier protein] <=> But-2-enoyl-[acyl-carrier protein] + H2O (R04428, EC 4.2.1.59). Catalysed by 3-hydroxyacyl-[acyl-carrier protein] dehydratase / trans-2-decenoyl-[acyl-carrier protein] isomerase: fabA (MHIR_DE00340); 3-hydroxyacyl-[acyl-carrier-protein] dehydratase: fabZ (MHIR_DE00700).
Step 4: But-2-enoyl-[acyl-carrier protein] <=> Butyryl-[acp]. Butyryl-[acp] + NAD+ <=> But-2-enoyl-[acyl-carrier protein] + NADH + H+ (R04429, EC 1.3.1.9). Catalysed by enoyl-[acyl-carrier protein] reductase I: fabI (MHIR_DE00008). Alternatively: Butyryl-[acp] + NADP+ <=> But-2-enoyl-[acyl-carrier protein] + NADPH + H+ (R04430, EC 1.3.1.10). Catalysed by enoyl-[acyl-carrier protein] reductase I: fabI.
Step 5: Butyryl-[acp] + Malonyl-[acyl-carrier protein] => 3-Oxohexanoyl-[acp]. Butyryl-[acp] + Malonyl-[acyl-carrier protein] <=> 3-Oxohexanoyl-[acp] + CO2 + Acyl-carrier protein (R04952, EC 2.3.1.41). Catalysed by 3-oxoacyl-[acyl-carrier-protein] synthase I: fabB.
Step 6: 3-Oxohexanoyl-[acp] <=> (3R)-3-Hydroxyhexanoyl-[acyl-carrier protein]. (3R)-3-Hydroxyhexanoyl-[acyl-carrier protein] + NADP+ <=> 3-Oxohexanoyl-[acp] + NADPH + H+ (R04953, EC 1.1.1.100). Catalysed by 3-oxoacyl-[acyl-carrier protein] reductase: fabG.
Step 7: (3R)-3-Hydroxyhexanoyl-[acyl-carrier protein] <=> trans-Hex-2-enoyl-[acp]. (3R)-3-Hydroxyhexanoyl-[acyl-carrier protein] <=> trans-Hex-2-enoyl-[acp] + H2O (R04954, EC 4.2.1.59). Catalysed by 3-hydroxyacyl-[acyl-carrier protein] dehydratase / trans-2-decenoyl-[acyl-carrier protein] isomerase: fabA; 3-hydroxyacyl-[acyl-carrier-protein] dehydratase: fabZ.
Step 8: trans-Hex-2-enoyl-[acp] <=> Hexanoyl-[acp]. Hexanoyl-[acp] + NAD+ <=> trans-Hex-2-enoyl-[acp] + NADH + H+ (R04955, EC 1.3.1.9). Catalysed by enoyl-[acyl-carrier protein] reductase I: fabI. Alternatively: Hexanoyl-[acp] + NADP+ <=> trans-Hex-2-enoyl-[acp] + NADPH + H+ (R04956, EC 1.3.1.10). Catalysed by enoyl-[acyl-carrier protein] reductase I: fabI.
Step 9: Hexanoyl-[acp] + Malonyl-[acyl-carrier protein] => 3-Oxooctanoyl-[acp]. Hexanoyl-[acp] + Malonyl-[acyl-carrier protein] <=> 3-Oxooctanoyl-[acp] + CO2 + Acyl-carrier protein (R04957, EC 2.3.1.41). Catalysed by 3-oxoacyl-[acyl-carrier-protein] synthase I: fabB.
Step 10: 3-Oxooctanoyl-[acp] <=> (3R)-3-Hydroxyoctanoyl-[acyl-carrier protein]. (3R)-3-Hydroxyoctanoyl-[acyl-carrier protein] + NADP+ <=> 3-Oxooctanoyl-[acp] + NADPH + H+ (R04536, EC 1.1.1.100). Catalysed by 3-oxoacyl-[acyl-carrier protein] reductase: fabG.
Step 11: (3R)-3-Hydroxyoctanoyl-[acyl-carrier protein] <=> trans-Oct-2-enoyl-[acp]. (3R)-3-Hydroxyoctanoyl-[acyl-carrier protein] <=> trans-Oct-2-enoyl-[acp] + H2O (R04537, EC 4.2.1.59). Catalysed by 3-hydroxyacyl-[acyl-carrier protein] dehydratase / trans-2-decenoyl-[acyl-carrier protein] isomerase: fabA; 3-hydroxyacyl-[acyl-carrier-protein] dehydratase: fabZ.
Step 12: trans-Oct-2-enoyl-[acp] <=> Octanoyl-[acp]. Octanoyl-[acp] + NAD+ <=> trans-Oct-2-enoyl-[acp] + NADH + H+ (R04958, EC 1.3.1.9). Catalysed by enoyl-[acyl-carrier protein] reductase I: fabI. Alternatively: Octanoyl-[acp] + NADP+ <=> trans-Oct-2-enoyl-[acp] + NADPH + H+ (R04959, EC 1.3.1.10). Catalysed by enoyl-[acyl-carrier protein] reductase I: fabI.
Step 13: Octanoyl-[acp] + Malonyl-[acyl-carrier protein] => 3-Oxodecanoyl-[acp]. Octanoyl-[acp] + Malonyl-[acyl-carrier protein] <=> 3-Oxodecanoyl-[acp] + CO2 + Acyl-carrier protein (R04960, EC 2.3.1.41). Catalysed by 3-oxoacyl-[acyl-carrier-protein] synthase I: fabB.
Step 14: 3-Oxodecanoyl-[acp] <=> (3R)-3-Hydroxydecanoyl-[acyl-carrier protein]. (3R)-3-Hydroxydecanoyl-[acyl-carrier protein] + NADP+ <=> 3-Oxodecanoyl-[acp] + NADPH (R04534, EC 1.1.1.100). Catalysed by 3-oxoacyl-[acyl-carrier protein] reductase: fabG.
Step 15: (3R)-3-Hydroxydecanoyl-[acyl-carrier protein] <=> trans-Dec-2-enoyl-[acp]. (3R)-3-Hydroxydecanoyl-[acyl-carrier protein] <=> trans-Dec-2-enoyl-[acp] + H2O (R04535, EC 4.2.1.59). Catalysed by 3-hydroxyacyl-[acyl-carrier protein] dehydratase / trans-2-decenoyl-[acyl-carrier protein] isomerase: fabA; 3-hydroxyacyl-[acyl-carrier-protein] dehydratase: fabZ.
Step 16: trans-Dec-2-enoyl-[acp] <=> Decanoyl-[acp]. Decanoyl-[acp] + NAD+ <=> trans-Dec-2-enoyl-[acp] + NADH + H+ (R04961, EC 1.3.1.9). Catalysed by enoyl-[acyl-carrier protein] reductase I: fabI. Alternatively: Decanoyl-[acp] + NADP+ <=> trans-Dec-2-enoyl-[acp] + NADPH + H+ (R04962, EC 1.3.1.10). Catalysed by enoyl-[acyl-carrier protein] reductase I: fabI.
Step 17: Decanoyl-[acp] + Malonyl-[acyl-carrier protein] => 3-Oxododecanoyl-[acp]. Decanoyl-[acp] + Malonyl-[acyl-carrier protein] <=> 3-Oxododecanoyl-[acp] + CO2 + Acyl-carrier protein (R04963, EC 2.3.1.41). Catalysed by 3-oxoacyl-[acyl-carrier-protein] synthase I: fabB.
Step 18: 3-Oxododecanoyl-[acp] <=> (3R)-3-Hydroxydodecanoyl-[acyl-carrier protein]. (3R)-3-Hydroxydodecanoyl-[acyl-carrier protein] + NADP+ <=> 3-Oxododecanoyl-[acp] + NADPH + H+ (R04964, EC 1.1.1.100). Catalysed by 3-oxoacyl-[acyl-carrier protein] reductase: fabG.
Step 19: (3R)-3-Hydroxydodecanoyl-[acyl-carrier protein] <=> trans-Dodec-2-enoyl-[acp]. (3R)-3-Hydroxydodecanoyl-[acyl-carrier protein] <=> trans-Dodec-2-enoyl-[acp] + H2O (R04965, EC 4.2.1.59). Catalysed by 3-hydroxyacyl-[acyl-carrier protein] dehydratase / trans-2-decenoyl-[acyl-carrier protein] isomerase: fabA; 3-hydroxyacyl-[acyl-carrier-protein] dehydratase: fabZ.
Step 20: trans-Dodec-2-enoyl-[acp] <=> Dodecanoyl-[acyl-carrier protein]. Dodecanoyl-[acyl-carrier protein] + NAD+ <=> trans-Dodec-2-enoyl-[acp] + NADH + H+ (R04724, EC 1.3.1.9). Catalysed by enoyl-[acyl-carrier protein] reductase I: fabI. Alternatively: Dodecanoyl-[acyl-carrier protein] + NADP+ <=> trans-Dodec-2-enoyl-[acp] + NADPH + H+ (R04725, EC 1.3.1.10). Catalysed by enoyl-[acyl-carrier protein] reductase I: fabI.
Step 21: Dodecanoyl-[acyl-carrier protein] + Malonyl-[acyl-carrier protein] => 3-Oxotetradecanoyl-[acp]. Dodecanoyl-[acyl-carrier protein] + Malonyl-[acyl-carrier protein] <=> 3-Oxotetradecanoyl-[acp] + CO2 + Acyl-carrier protein (R04726, EC 2.3.1.41). Catalysed by 3-oxoacyl-[acyl-carrier-protein] synthase I: fabB.
Step 22: 3-Oxotetradecanoyl-[acp] <=> (3R)-3-Hydroxytetradecanoyl-[acyl-carrier protein]. (3R)-3-Hydroxytetradecanoyl-[acyl-carrier protein] + NADP+ <=> 3-Oxotetradecanoyl-[acp] + NADPH + H+ (R04566, EC 1.1.1.100). Catalysed by 3-oxoacyl-[acyl-carrier protein] reductase: fabG.
Step 23: (3R)-3-Hydroxytetradecanoyl-[acyl-carrier protein] <=> trans-Tetradec-2-enoyl-[acp]. (3R)-3-Hydroxytetradecanoyl-[acyl-carrier protein] <=> trans-Tetradec-2-enoyl-[acp] + H2O (R04568, EC 4.2.1.59). Catalysed by 3-hydroxyacyl-[acyl-carrier protein] dehydratase / trans-2-decenoyl-[acyl-carrier protein] isomerase: fabA; 3-hydroxyacyl-[acyl-carrier-protein] dehydratase: fabZ.
Step 24: trans-Tetradec-2-enoyl-[acp] <=> Tetradecanoyl-[acp]. Tetradecanoyl-[acp] + NAD+ <=> trans-Tetradec-2-enoyl-[acp] + NADH + H+ (R04966, EC 1.3.1.9). Catalysed by enoyl-[acyl-carrier protein] reductase I: fabI. Alternatively: Tetradecanoyl-[acp] + NADP+ <=> trans-Tetradec-2-enoyl-[acp] + NADPH + H+ (R04967, EC 1.3.1.10). Catalysed by enoyl-[acyl-carrier protein] reductase I: fabI.
Step 25: Tetradecanoyl-[acp] + Malonyl-[acyl-carrier protein] => 3-Oxohexadecanoyl-[acp]. Tetradecanoyl-[acp] + Malonyl-[acyl-carrier protein] <=> 3-Oxohexadecanoyl-[acp] + CO2 + Acyl-carrier protein (R04968, EC 2.3.1.41). Catalysed by 3-oxoacyl-[acyl-carrier-protein] synthase I: fabB.
Step 26: 3-Oxohexadecanoyl-[acp] <=> (3R)-3-Hydroxypalmitoyl-[acyl-carrier protein]. (3R)-3-Hydroxypalmitoyl-[acyl-carrier protein] + NADP+ <=> 3-Oxohexadecanoyl-[acp] + NADPH + H+ (R04543, EC 1.1.1.100). Catalysed by 3-oxoacyl-[acyl-carrier protein] reductase: fabG.
Step 27: (3R)-3-Hydroxypalmitoyl-[acyl-carrier protein] <=> trans-Hexadec-2-enoyl-[acp]. (3R)-3-Hydroxypalmitoyl-[acyl-carrier protein] <=> trans-Hexadec-2-enoyl-[acp] + H2O (R04544, EC 4.2.1.59). Catalysed by 3-hydroxyacyl-[acyl-carrier protein] dehydratase / trans-2-decenoyl-[acyl-carrier protein] isomerase: fabA; 3-hydroxyacyl-[acyl-carrier-protein] dehydratase: fabZ.
Step 28: trans-Hexadec-2-enoyl-[acp] <=> Hexadecanoyl-[acp]. Hexadecanoyl-[acp] + NAD+ <=> trans-Hexadec-2-enoyl-[acp] + NADH + H+ (R04969, EC 1.3.1.9). Catalysed by enoyl-[acyl-carrier protein] reductase I: fabI. Alternatively: Hexadecanoyl-[acp] + NADP+ <=> trans-Hexadec-2-enoyl-[acp] + NADPH + H+ (R04970, EC 1.3.1.10). Catalysed by enoyl-[acyl-carrier protein] reductase I: fabI.

Reaction sequence 2 (genes listed for only part of it):
Step 1: Acetyl-CoA <=> Malonyl-CoA. ATP + Acetyl-CoA + HCO3- <=> ADP + Orthophosphate + Malonyl-CoA (R00742, EC 6.4.1.2). Catalysed by acetyl-CoA carboxylase, biotin carboxylase subunit: accC (MHIR_DE00316); acetyl-CoA carboxylase carboxyl transferase subunit alpha: accA (MHIR_DE00704); acetyl-CoA carboxylase carboxyl transferase subunit beta: accD (MHIR_DE00477); acetyl-CoA carboxylase biotin carboxyl carrier protein: accB_1 (MHIR_DE00187).
Step 2: Malonyl-CoA => Malonyl-[acyl-carrier protein]. Malonyl-CoA + Acyl-carrier protein <=> CoA + Malonyl-[acyl-carrier protein] (R01626, EC 2.3.1.39). Catalysed by [acyl-carrier-protein] S-malonyltransferase: fabD (MHIR_DE00218).
Step 3: From the substrate of step 1: Acetyl-CoA => Acetyl-[acyl-carrier protein]. Reaction R01624. No gene is listed for this step.
Step 4: Acetyl-[acyl-carrier protein] + Malonyl-[acyl-carrier protein] => Acetoacetyl-[acp]. Reaction R04355 (fabB), as in step 1 of reaction sequence 1.
Alternative to steps 3-4: Acetyl-CoA + Malonyl-[acyl-carrier protein] => Acetoacetyl-[acp]. Acetyl-CoA + Malonyl-[acyl-carrier protein] <=> Acetoacetyl-[acp] + CoA + CO2 (R10707, EC 2.3.1.180). Catalysed by 3-oxoacyl-[acyl-carrier-protein] synthase III: fabH (MHIR_DE00217).

Further reactions:
Acyl-[acyl-carrier protein] + Malonyl-[acyl-carrier protein] => 3-Oxoacyl-[acyl-carrier protein]. Acyl-[acyl-carrier protein] + Malonyl-[acyl-carrier protein] <=> 3-Oxoacyl-[acyl-carrier protein] + CO2 + Acyl-carrier protein (R02768, EC 2.3.1.41). Catalysed by 3-oxoacyl-[acyl-carrier-protein] synthase I: fabB.
3-Oxoacyl-[acyl-carrier protein] <=> (3R)-3-Hydroxyacyl-[acyl-carrier protein]. (3R)-3-Hydroxyacyl-[acyl-carrier protein] + NADP+ <=> 3-Oxoacyl-[acyl-carrier protein] + NADPH + H+ (R02767, EC 1.1.1.100). Catalysed by 3-oxoacyl-[acyl-carrier protein] reductase: fabG.
(3R)-3-Hydroxyacyl-[acyl-carrier protein] <=> trans-2,3-Dehydroacyl-[acyl-carrier protein]. (3R)-3-Hydroxyacyl-[acyl-carrier protein] <=> trans-2,3-Dehydroacyl-[acyl-carrier protein] + H2O (R10208, EC 4.2.1.59). Catalysed by 3-hydroxyacyl-[acyl-carrier protein] dehydratase / trans-2-decenoyl-[acyl-carrier protein] isomerase: fabA; 3-hydroxyacyl-[acyl-carrier-protein] dehydratase: fabZ.
trans-2,3-Dehydroacyl-[acyl-carrier protein] <=> Acyl-[acyl-carrier protein]. Acyl-[acyl-carrier protein] + NAD+ <=> trans-2,3-Dehydroacyl-[acyl-carrier protein] + NADH + H+ (R01403, EC 1.3.1.9). Catalysed by enoyl-[acyl-carrier protein] reductase I: fabI.
trans-2,3-Dehydroacyl-[acyl-carrier protein] <=> Acyl-[acyl-carrier protein]. Acyl-[acyl-carrier protein] + NADP+ <=> trans-2,3-Dehydroacyl-[acyl-carrier protein] + NADPH + H+ (R01404, EC 1.3.1.10). Catalysed by enoyl-[acyl-carrier protein] reductase I: fabI.
Hexadecanoyl-[acp] + Malonyl-[acyl-carrier protein] => 3-Oxostearoyl-[acp]. Hexadecanoyl-[acp] + Malonyl-[acyl-carrier protein] <=> 3-Oxostearoyl-[acp] + Acyl-carrier protein + CO2 (R07762, EC 2.3.1.41). Catalysed by 3-oxoacyl-[acyl-carrier-protein] synthase I: fabB.
3-Oxostearoyl-[acp] <=> (3R)-3-Hydroxyoctadecanoyl-[acyl-carrier protein]. 3-Oxostearoyl-[acp] + NADPH + H+ <=> (3R)-3-Hydroxyoctadecanoyl-[acyl-carrier protein] + NADP+ (R07763, EC 1.1.1.100). Catalysed by 3-oxoacyl-[acyl-carrier protein] reductase: fabG.
(3R)-3-Hydroxyoctadecanoyl-[acyl-carrier protein] <=> (2E)-Octadecenoyl-[acp]. (3R)-3-Hydroxyoctadecanoyl-[acyl-carrier protein] <=> (2E)-Octadecenoyl-[acp] + H2O (R07764, EC 2.3.1.-, 4.2.1.-). Catalysed by 3-hydroxyacyl-[acyl-carrier-protein] dehydratase: fabZ.
(2E)-Octadecenoyl-[acp] <=> Octadecanoyl-[acyl-carrier protein]. (2E)-Octadecenoyl-[acp] + NADH + H+ <=> Octadecanoyl-[acyl-carrier protein] + NAD+ (R07765, EC 1.3.1.9). Catalysed by enoyl-[acyl-carrier protein] reductase I: fabI.
trans-Dec-2-enoyl-[acp] <=> cis-Dec-3-enoyl-[acp] (R07639, EC 5.3.3.14). Catalysed by 3-hydroxyacyl-[acyl-carrier protein] dehydratase / trans-2-decenoyl-[acyl-carrier protein] isomerase: fabA.

Other genes on the map:
acpP (MHIR_DE00220): Acyl carrier protein [K02078]

Name of this pathway: Fatty acid biosynthesis - Candidatus Doolittlea endobia
KEGG pathway den00061
Class: Metabolism > Lipid metabolism

Modules complete in this genome:
Fatty acid biosynthesis, initiation (M00082)
Fatty acid biosynthesis, elongation (M00083)
